Coenzyme A biosynthesis in Adhaeribacter soli

Class: Cofactor biosynthesis. Proteins placed by automatic annotation (unreviewed entries).

Sub-pathway: CoA from (R)-pantothenate
Step 1 of 5: pantothenate kinase (EC 2.7.1.33). Genes: coaX (F0P94_06375, A0A5N1J0G2)
  (R)-pantothenate + ATP = (R)-4'-phosphopantothenate + ADP + H(+) [RHEA:16373]
Step 4 of 5: pantetheine-phosphate adenylyltransferase (EC 2.7.7.3). Genes: coaD (F0P94_02745, A0A5N1J9M7)
  (R)-4'-phosphopantetheine + ATP + H(+) = 3'-dephospho-CoA + diphosphate [RHEA:19801]
Step 5 of 5: dephospho-CoA kinase (EC 2.7.1.24). Genes: coaE (F0P94_13490, A0A5N1IPC1)
  3'-dephospho-CoA + ATP = ADP + CoA + H(+) [RHEA:18245]
